Pathway: RNA polymerase - Parageobacillus thermoglucosidasius C56-YS93
KEGG pathway gth03020
Organism: Parageobacillus thermoglucosidasius C56-YS93 (Prokaryotes > Bacteria > Bacilli > Parageobacillus)
The steps and any description are KEGG's general ones. This genome's genes are matched to them by orthology.
Class: Genetic Information Processing > Transcription

## Genes
Geoth_0122: DNA-directed RNA polymerase subunit beta [K03043; EC 2.7.7.6]
Geoth_0123: DNA-directed RNA polymerase subunit beta' [K03046; EC 2.7.7.6]
Geoth_0157: DNA-directed RNA polymerase, alpha subunit [K03040; EC 2.7.7.6]
Geoth_2752: DNA-directed RNA polymerase, omega subunit [K03060; EC 2.7.7.6]
Geoth_3838: DNA-directed RNA polymerase subunit delta [K03048]
